Organism: Oryza brachyantha
Source: MapMan bin assignment (PLAZA 5.0)

Genes assigned to this bin (3):
- OB06G25960
- LOC102701511 (40S ribosomal protein S24-1)
- OB01G38280

MapMan bin: Protein biosynthesis > ribosome biogenesis > small ribosomal subunit (SSU) > SSU proteome > component RPS24
Identifier: 17.1.3.1.25
Parent bin: Protein biosynthesis > ribosome biogenesis > small ribosomal subunit (SSU) > SSU proteome
